# Monobactam biosynthesis - Alcaligenes aquatilis
KEGG pathway aaqu00261
Organism: Alcaligenes aquatilis (Prokaryotes > Bacteria > Betaproteobacteria > Alcaligenes)
The steps and any description are KEGG's general ones. This genome's genes are matched to them by orthology.
Only part of this genome's gene assignments is listed here.
Class: Metabolism > Biosynthesis of other secondary metabolites

Monobactams are beta-lactam antibiotics containing a monocyclic beta-lactam nucleus, which is structurally different from penicillin and cephalosporin core structures with another fused ring. This diagram shows biosynthesis of nocardicin A, a naturally occurring monobactam, via the pentapeptide formed by condensation of L-4-hydroxyphenylglycine (L-pHPG), L-arginine and L-serine. Other naturally occurring monobactams are also shown but the biosynthetic pathway is not yet fully characterized. Sulfazecin and other 3-aminomonobactamic acid derivatives are derived from serine or threonine, and tabtoxinine-beta-lactam is a phytotoxin. Aztreonam, a synthetic monobactam originally isolated as SQ 26,180 from Chromobacterium violaceum, is the first clinically used monobactam.

Reactions:
  L-Aspartate => 4-Phospho-L-aspartate. ATP + L-Aspartate <=> ADP + 4-Phospho-L-aspartate (R00480, EC 2.7.2.4). Catalysed by aspartate kinase: D3M96_06185.
  Sulfate => Adenylyl sulfate. ATP + Sulfate <=> Diphosphate + Adenylyl sulfate (R00529, EC 2.7.7.4). Catalysed by sulfate adenylyltransferase subunit 1: D3M96_15680; sulfate adenylyltransferase subunit 2: cysD (D3M96_15675); sulfate adenylyltransferase: D3M96_13015.
  Pyruvate + L-Aspartate 4-semialdehyde => (2S,4S)-4-Hydroxy-2,3,4,5-tetrahydrodipicolinate. L-Aspartate 4-semialdehyde + Pyruvate <=> (2S,4S)-4-Hydroxy-2,3,4,5-tetrahydrodipicolinate + H2O (R10147, EC 4.3.3.7). Catalysed by 4-hydroxy-tetrahydrodipicolinate synthase: D3M96_01545, dapA (D3M96_05030), D3M96_05455.
  (2S,4S)-4-Hydroxy-2,3,4,5-tetrahydrodipicolinate => 2,3,4,5-Tetrahydrodipicolinate. 2,3,4,5-Tetrahydrodipicolinate + NAD+ + H2O <=> (2S,4S)-4-Hydroxy-2,3,4,5-tetrahydrodipicolinate + NADH + H+ (R04198, EC 1.17.1.8). Catalysed by 4-hydroxy-tetrahydrodipicolinate reductase: D3M96_14655.
  (2S,4S)-4-Hydroxy-2,3,4,5-tetrahydrodipicolinate => 2,3,4,5-Tetrahydrodipicolinate. 2,3,4,5-Tetrahydrodipicolinate + NADP+ + H2O <=> (2S,4S)-4-Hydroxy-2,3,4,5-tetrahydrodipicolinate + NADPH + H+ (R04199, EC 1.17.1.8). Catalysed by 4-hydroxy-tetrahydrodipicolinate reductase: D3M96_14655.

Other genes on the map:
  asd (D3M96_11610): aspartate-semialdehyde dehydrogenase [K00133; EC 1.2.1.11]
